NAD metabolism in Filifactor alocis ATCC 35896
Subsystem of AGORA2 Filifactor alocis ATCC 35896, a genome-scale metabolic model of Filifactor alocis ATCC 35896, version 2.01. It holds 16 reactions and 12 genes.

- L-aspartate + NAD+ => 2 H+ + Iminoaspartate + NADH in the cytosol. L-aspartate oxidase (EC 1.4.3.16), encoded by g.26890.CDS.1629. MetaNetX MNXR68417.
- Dihydroxyacetone phosphate + Iminoaspartate => 2 H2O + phosphate + quinolinate(2-) in the cytosol. quinolinate synthase (EC 4.1.99.-), encoded by 546269.5.1198.peg. MetaNetX MNXR84092.
- 2 H+ + 5-Phospho-alpha-D-ribose 1-diphosphate + quinolinate(2-) => CO2 + Nicotinate D-ribonucleotide + Diphosphate in the cytosol. Nicotinate-Nucleotide Diphosphorylase (Carboxylating) (EC 2.4.2.19), encoded by 546269.5.1197.peg. Rhea 12736; KEGG R03348; MetaNetX MNXR101980.
- ATP + H+ + Nicotinate D-ribonucleotide => Deamino-NAD+ + Diphosphate in the cytosol. Nicotinate-Nucleotide Adenylyltransferase (EC 2.7.7.1, 2.7.7.18), encoded by 546269.5.314_4.peg. Rhea 22863; KEGG R03005; MetaNetX MNXR101978.
- ATP + Deamino-NAD+ + Ammonium => AMP + H+ + NAD+ + Diphosphate in the cytosol. NAD synthase (nh3) (EC 6.3.1.5, 6.3.5.1), encoded by 546269.5.1446.peg. Rhea 21191; KEGG R00189; MetaNetX MNXR101897.
- 5,6-Dimethylbenzimidazole + Nicotinate D-ribonucleotide => N1-(5-Phospho-alpha-D-ribosyl)-5,6-dimethylbenzimidazole + H+ + Nicotinate in the cytosol. Nicotinate-nucleotide dimethylbenzimidazole phosphoribosyltransferase (EC 2.4.2.21), no gene assigned. MetaNetX MNXR3837.
- H+ + Nicotinate + 5-Phospho-alpha-D-ribose 1-diphosphate => Nicotinate D-ribonucleotide + Diphosphate in the cytosol. NAPRTase (EC 2.4.2.11), encoded by g.26890.CDS.822. MetaNetX MNXR101910.
- H+ + Nicotinate + alpha-D-Ribose 1-phosphate <=> Nicotinate D-ribonucleoside + phosphate in the cytosol. nucleotide phosphatase (EC 2.4.2.1), encoded by g.26890.CDS.1790 or g.26890.CDS.1265. MetaNetX MNXR3856.
- L-aspartate + FMN => Reduced FMN + H+ + Iminoaspartate in the cytosol. L-aspartate oxidase (EC 1.4.3.16), no gene assigned.
- L-aspartate + NADP+ => 2 H+ + Iminoaspartate + NADPH in the cytosol. L-aspartate:nad[c]P+ oxidoreductase (deaminating) (EC 1.4.1.21), encoded by g.26890.CDS.1629. MetaNetX MNXR75066.
- ATP + NAD+ => ADP + H+ + NADP+ in the cytosol. NAD Kinase (EC 2.7.1.23), encoded by g.26890.CDS.152. Rhea 18632; KEGG R00104; MetaNetX MNXR101882.
- dTTP + NAD+ => dTDP + H+ + NADP+ in the cytosol. NAD kinase (dTTP) (EC 2.7.1.23), encoded by g.26890.CDS.152. MetaNetX MNXR94325.
- ATP + H+ + NMN => NAD+ + Diphosphate in the cytosol. nicotinamide-nucleotide adenylyltransferase (EC 2.7.7.1, 2.7.7.18), encoded by g.26890.CDS.664. Rhea 21363; KEGG R00137; MetaNetX MNXR95841.
- ADP + H+ + NMN => ATP + N-Ribosylnicotinamide in the cytosol. NMN phosphatase (EC 3.1.3.2), encoded by g.26890.CDS.321. MetaNetX MNXR4644.
- phosphate + N-Ribosylnicotinamide <=> H+ + Nicotinamide + alpha-D-Ribose 1-phosphate in the cytosol. Purine-Nucleoside Phosphorylase (EC 2.4.2.-, 2.4.2.1), encoded by g.26890.CDS.1265 or g.26890.CDS.1790. KEGG R02294; MetaNetX MNXR103048.
- H2O + Nicotinamide => Nicotinate + Ammonium in the cytosol. nicotinamidase (EC 3.5.1.19), encoded by g.26890.CDS.1684. MetaNetX MNXR83458.